Pathway: Pyruvate metabolism - Kinneretia aquatilis
KEGG pathway paqa00620
Organism: Kinneretia aquatilis (Prokaryotes > Bacteria > Betaproteobacteria > Roseateles)
Derived from the reference map by orthology, which does not show that the pathway is active here.
Class: Metabolism > Carbohydrate metabolism

## Pyruvate oxidation, pyruvate => acetyl-CoA (module M00307, complete in this genome)
1) Pyruvate + Thiamin diphosphate => 2-(alpha-Hydroxyethyl)thiamine diphosphate. Pyruvate + Thiamin diphosphate <=> 2-(alpha-Hydroxyethyl)thiamine diphosphate + CO2 (R00014, EC 1.2.4.1). Catalysed by pyruvate dehydrogenase E1 component: aceE (K9V56_006230).
2) 2-(alpha-Hydroxyethyl)thiamine diphosphate + Enzyme N6-(lipoyl)lysine <=> [Dihydrolipoyllysine-residue acetyltransferase] S-acetyldihydrolipoyllysine + Thiamin diphosphate (R03270, EC 1.2.4.1). Catalysed by pyruvate dehydrogenase E1 component: aceE.
3) [Dihydrolipoyllysine-residue acetyltransferase] S-acetyldihydrolipoyllysine <=> Acetyl-CoA + Enzyme N6-(dihydrolipoyl)lysine. Acetyl-CoA + Enzyme N6-(dihydrolipoyl)lysine <=> CoA + [Dihydrolipoyllysine-residue acetyltransferase] S-acetyldihydrolipoyllysine (R02569, EC 2.3.1.12). Catalysed by pyruvate dehydrogenase E2 component (dihydrolipoyllysine-residue acetyltransferase): aceF (K9V56_006235).
* Alternative to steps 1-3: Pyruvate => Acetyl-CoA. Pyruvate + CoA + NAD+ <=> Acetyl-CoA + CO2 + NADH + H+ (R00209, EC 1.2.1.104). Catalysed by pyruvate dehydrogenase E1 component: aceE; dihydrolipoyl dehydrogenase: lpdA (K9V56_006240), lpdA (K9V56_015645), K9V56_020015; pyruvate dehydrogenase E2 component (dihydrolipoyllysine-residue acetyltransferase): aceF.
4) Enzyme N6-(dihydrolipoyl)lysine <=> Enzyme N6-(lipoyl)lysine. Enzyme N6-(dihydrolipoyl)lysine + NAD+ <=> Enzyme N6-(lipoyl)lysine + NADH + H+ (R07618, EC 1.8.1.4). Catalysed by dihydrolipoyl dehydrogenase: lpdA, K9V56_020015.

## Phosphate acetyltransferase-acetate kinase pathway, acetyl-CoA => acetate (module M00579, complete in this genome)
1) Acetyl-CoA <=> Acetyl phosphate. Acetyl-CoA + Orthophosphate <=> CoA + Acetyl phosphate (R00230, EC 2.3.1.8). Catalysed by phosphate acetyltransferase: K9V56_022875.
2) Acetyl phosphate <=> Acetate. ATP + Acetate <=> ADP + Acetyl phosphate (R00315, EC 2.7.2.1). Catalysed by acetate kinase: K9V56_022890.

## CAM (Crassulacean acid metabolism), dark (module M00168, complete in this genome)
1) Phosphoenolpyruvate + CO2 => Oxaloacetate. Orthophosphate + Oxaloacetate <=> H2O + Phosphoenolpyruvate + CO2 (R00345, EC 4.1.1.31). Catalysed by phosphoenolpyruvate carboxylase: ppc (K9V56_008870).
2) Oxaloacetate <=> (S)-Malate. (S)-Malate + NAD+ <=> Oxaloacetate + NADH + H+ (R00342, EC 1.1.1.37). Catalysed by malate dehydrogenase: K9V56_010365.

## Further reactions
* (S)-Malate <=> Pyruvate + CO2. (S)-Malate + NADP+ <=> Pyruvate + CO2 + NADPH + H+ (R00216, EC 1.1.1.40). Catalysed by malate dehydrogenase (oxaloacetate-decarboxylating)(NADP+): K9V56_020365, K9V56_021460.
* Pyruvate <=> Phosphoenolpyruvate. ATP + Pyruvate + H2O <=> AMP + Phosphoenolpyruvate + Orthophosphate (R00199, EC 2.7.9.2). Catalysed by pyruvate, water dikinase: ppsA (K9V56_015400).
* Phosphoenolpyruvate => Pyruvate. ATP + Pyruvate <=> ADP + Phosphoenolpyruvate (R00200, EC 2.7.1.40). Catalysed by pyruvate kinase: pyk (K9V56_020360).
* Acetate <=> Acetyl adenylate. ATP + Acetate <=> Diphosphate + Acetyl adenylate (R00316, EC 6.2.1.1). Catalysed by acetyl-CoA synthetase: acs (K9V56_013145).
* Acetyl adenylate <=> Acetyl-CoA. Acetyl adenylate + CoA <=> AMP + Acetyl-CoA (R00236, EC 6.2.1.1). Catalysed by acetyl-CoA synthetase: acs.
* Acetyl-CoA => Acetoacetyl-CoA. 2 Acetyl-CoA <=> CoA + Acetoacetyl-CoA (R00238, EC 2.3.1.9). Catalysed by acetyl-CoA C-acetyltransferase: K9V56_006475, K9V56_019520.
* Acetyl-CoA => (S)-Malate. (S)-Malate + CoA <=> Acetyl-CoA + H2O + Glyoxylate (R00472, EC 2.3.3.9). Catalysed by malate synthase: K9V56_021840.
* Acetyl-CoA => Malonyl-CoA. ATP + Acetyl-CoA + HCO3- <=> ADP + Orthophosphate + Malonyl-CoA (R00742, EC 6.4.1.2). Catalysed by acetyl-CoA carboxylase, biotin carboxylase subunit: accC (K9V56_017555); acetyl-CoA carboxylase carboxyl transferase subunit alpha: K9V56_014290; acetyl-CoA carboxylase carboxyl transferase subunit beta: accD (K9V56_010725); acetyl-CoA carboxylase biotin carboxyl carrier protein: accB (K9V56_017550).
* Acetyl-CoA => alpha-Isopropylmalate. alpha-Isopropylmalate + CoA <=> Acetyl-CoA + 3-Methyl-2-oxobutanoic acid + H2O (R01213, EC 2.3.3.13). Catalysed by 2-isopropylmalate synthase: K9V56_007405.
* (R)-Lactate => Pyruvate. (R)-Lactate + 2 Ferricytochrome c <=> Pyruvate + 2 Ferrocytochrome c + 2 H+ (R00197, EC 1.1.2.4). Catalysed by D-lactate dehydrogenase (cytochrome): K9V56_000075.
* Phosphoenolpyruvate => Pyruvate. Nucleoside triphosphate + Pyruvate <=> NDP + Phosphoenolpyruvate (R02320, EC 2.7.1.40). Catalysed by pyruvate kinase: pyk.
* Oxaloacetate <=> Phosphoenolpyruvate. GTP + Oxaloacetate <=> GDP + Phosphoenolpyruvate + CO2 (R00431, EC 4.1.1.32). Catalysed by phosphoenolpyruvate carboxykinase (GTP): K9V56_001405.
* Oxaloacetate <=> Phosphoenolpyruvate. ITP + Oxaloacetate <=> IDP + Phosphoenolpyruvate + CO2 (R00726, EC 4.1.1.32). Catalysed by phosphoenolpyruvate carboxykinase (GTP): K9V56_001405.
* (S)-Malate <=> Fumarate. (S)-Malate <=> Fumarate + H2O (R01082, EC 4.2.1.2). Catalysed by fumarate hydratase, class I: K9V56_013170; fumarate hydratase, class II: fumC (K9V56_001905).
* (S)-Lactate => Pyruvate. (S)-Lactate + 2 Ferricytochrome c <=> Pyruvate + 2 Ferrocytochrome c + 2 H+ (R00196, EC 1.1.2.3). Catalysed by L-lactate dehydrogenase (cytochrome): K9V56_008310.
* Acetaldehyde <=> Acetate. Acetaldehyde + NADP+ + H2O <=> Acetate + NADPH + H+ (R00711, EC 1.2.1.-). Catalysed by aldehyde dehydrogenase: K9V56_014505.
* Ethanol <=> Acetaldehyde. Ethanol + NAD+ <=> Acetaldehyde + NADH + H+ (R00754, EC 1.1.1.1). Catalysed by S-(hydroxymethyl)glutathione dehydrogenase / alcohol dehydrogenase: K9V56_002945.
* (R)-S-Lactoylglutathione => (R)-Lactate. (R)-S-Lactoylglutathione + H2O <=> Glutathione + (R)-Lactate (R01736, EC 3.1.2.6). Catalysed by hydroxyacylglutathione hydrolase: gloB (K9V56_008235), K9V56_017830.
* (R)-Lactaldehyde <=> Methylglyoxal. (R)-Lactaldehyde + NAD+ <=> Methylglyoxal + NADH + H+ (R02527, EC 1.1.1.79). Catalysed by glyoxylate/hydroxypyruvate reductase: K9V56_021385.
* (R)-S-Lactoylglutathione <=> Methylglyoxal. (R)-S-Lactoylglutathione <=> Glutathione + Methylglyoxal (R02530, EC 4.4.1.5). Catalysed by lactoylglutathione lyase: K9V56_010640, K9V56_020945.

## Other genes on the map
* K9V56_006115: D-glycerate dehydrogenase [K00090; EC 1.1.1.79, 1.1.1.81, 1.1.1.215]

## Compounds on the reference map, across all species
Pyruvate; Acetyl-CoA; Acetate; Oxaloacetate; Succinate; Formate; Thiamin diphosphate; Phosphoenolpyruvate; Malonyl-CoA; Acetaldehyde; Fumarate; (S)-Malate; (S)-Lactate; Acetyl phosphate; (R)-Lactate; Acetoacetyl-CoA; (S)-Lactaldehyde; Ethanol; Methylglyoxal; (R)-Lactaldehyde; (R)-2-Hydroxybutane-1,2,4-tricarboxylate; (R)-2-Ethylmalate; alpha-Isopropylmalate; Acetylenedicarboxylate; (R)-S-Lactoylglutathione; 2-Hydroxyethylenedicarboxylate; 2-(alpha-Hydroxyethyl)thiamine diphosphate; Acetyl adenylate; 2-Propylmalate; Enzyme N6-(lipoyl)lysine; Enzyme N6-(dihydrolipoyl)lysine; [Dihydrolipoyllysine-residue acetyltransferase] S-acetyldihydrolipoyllysine

## Modules complete in this genome
* Phosphate acetyltransferase-acetate kinase pathway, acetyl-CoA => acetate (M00579)
* CAM (Crassulacean acid metabolism), dark (M00168)
* Pyruvate oxidation, pyruvate => acetyl-CoA (M00307)

## Related pathways
* Glycolysis / Gluconeogenesis; Citrate cycle (TCA cycle); Fatty acid biosynthesis; Alanine, aspartate and glutamate metabolism; Glycine, serine and threonine metabolism; Valine, leucine and isoleucine biosynthesis; Lysine biosynthesis; Glyoxylate and dicarboxylate metabolism; Propanoate metabolism; Butanoate metabolism; Nicotinate and nicotinamide metabolism
